Tricarboxylic acid cycle in Parastrongyloides trichosuri

Class: Carbohydrate metabolism. Proteins placed by automatic annotation (unreviewed entries).

Sub-pathway: isocitrate from oxaloacetate
Step 1 of 2: citrate synthase (unknown stereospecificity) (EC 2.3.3.16); citrate (Si)-synthase (EC 2.3.3.1). Genes: A0A0N4Z746
  oxaloacetate + acetyl-CoA + H2O = citrate + CoA + H(+) [RHEA:16845]
Step 2 of 2: aconitate hydratase (EC 4.2.1.3). Genes: A0A0N4ZIA4
  citrate = D-threo-isocitrate [RHEA:10336]

Sub-pathway: succinate from succinyl-CoA (ligase route)
Step 1 of 1: succinate--CoA ligase (ADP-forming) (EC 6.2.1.5); succinate--CoA ligase (GDP-forming) (EC 6.2.1.4). Genes: A0A0N4Z3K8, A0A0N4ZQT7, A0A0N5A5C5
  succinate + ATP + CoA = succinyl-CoA + ADP + phosphate [RHEA:17661]
  GTP + succinate + CoA = succinyl-CoA + GDP + phosphate [RHEA:22120]
Step 1 of 1: succinate--CoA ligase (GDP-forming) (EC 6.2.1.4). Genes: A0A0N4ZA49
  GTP + succinate + CoA = succinyl-CoA + GDP + phosphate [RHEA:22120]

Sub-pathway: fumarate from succinate (eukaryal route)
Step 1 of 1: succinate dehydrogenase (EC 1.3.5.1). Genes: A0A0N4Z6P6, A0A0N4ZK49
  a quinone + succinate = fumarate + a quinol [RHEA:40523]

Not placed at a step:
Other members. Genes: A0A0N4ZY61
